Organism: Oryza alta
Source: MapMan bin assignment (PLAZA 5.0)

Component CSN1 (3):
GWHGAZTO021791, GWHGAZTO009434, GWHGAZTO000147

Component CSN2 (2):
GWHGAZTO040093, GWHGAZTO054479

Component CSN3 (2):
GWHGAZTO046478, GWHGAZTO093382

Component CSN4 (2):
GWHGAZTO000980, GWHGAZTO022610

Component CSN5 (2):
GWHGAZTO031858, GWHGAZTO045854

Component CSN6 (2):
GWHGAZTO049183, GWHGAZTO095807

Component CSN7 (2):
GWHGAZTO043909 GWHGAZTO091449

Component CSN8 (2):
GWHGAZTO029602, GWHGAZTO079274

MapMan bin: Protein homeostasis > ubiquitin-proteasome system > ubiquitin-fold protein deconjugation > RUB deconjugation > COP9 signalosome complex
Identifier: 19.2.3.3.1
Parent bin: Protein homeostasis > ubiquitin-proteasome system > ubiquitin-fold protein deconjugation > RUB deconjugation
Child terms with annotated genes: Protein homeostasis > ubiquitin-proteasome system > ubiquitin-fold protein deconjugation > RUB deconjugation > COP9 signalosome complex > component CSN1 (3); Protein homeostasis > ubiquitin-proteasome system > ubiquitin-fold protein deconjugation > RUB deconjugation > COP9 signalosome complex > component CSN2 (2); Protein homeostasis > ubiquitin-proteasome system > ubiquitin-fold protein deconjugation > RUB deconjugation > COP9 signalosome complex > component CSN3 (2); Protein homeostasis > ubiquitin-proteasome system > ubiquitin-fold protein deconjugation > RUB deconjugation > COP9 signalosome complex > component CSN4 (2); Protein homeostasis > ubiquitin-proteasome system > ubiquitin-fold protein deconjugation > RUB deconjugation > COP9 signalosome complex > component CSN5 (2); Protein homeostasis > ubiquitin-proteasome system > ubiquitin-fold protein deconjugation > RUB deconjugation > COP9 signalosome complex > component CSN6 (2); Protein homeostasis > ubiquitin-proteasome system > ubiquitin-fold protein deconjugation > RUB deconjugation > COP9 signalosome complex > component CSN7 (2); Protein homeostasis > ubiquitin-proteasome system > ubiquitin-fold protein deconjugation > RUB deconjugation > COP9 signalosome complex > component CSN8 (2)
